Folate biosynthesis in Desulfopila IMCC35008

Genome GCF_010646885.2 (Thermodesulfobacteriota); 6 of 9 orthologous groups present.

- FolE2, GTP cyclohydrolase II (COG1469; EC 3.5.4.16): GA520_RS08000 (WP_163339352.1, 245 aa), GA520_RS09620 (WP_163336811.1, 240 aa)
  GTP + H2O = 7,8-dihydroneopterin 3'-triphosphate + formate + H(+)
- NIF3, GTP cyclohydrolase II (COG0327; EC 3.5.4.16): GA520_RS24905 (WP_163336112.1, 276 aa)
  GTP + H2O = 7,8-dihydroneopterin 3'-triphosphate + formate + H(+)
- FolK, 7,8-dihydro-6-hydroxymethylpterin-pyrophosphokinase (COG0801; EC 2.7.6.3): GA520_RS24230 (WP_163335987.1, 180 aa)
  6-hydroxymethyl-7,8-dihydropterin + ATP = (7,8-dihydropterin-6-yl)methyl diphosphate + AMP + H(+)
- FolP, Dihydropteroate synthase (COG0294; EC 2.5.1.15): GA520_RS14855 (WP_163340190.1, 268 aa)
  (7,8-dihydropterin-6-yl)methyl diphosphate + 4-aminobenzoate = 7,8-dihydropteroate + diphosphate
- FolC, Folylpolyglutamate synthase/Dihydrofolate synthase (COG0285; EC 6.3.2.12;EC 6.3.2.17): GA520_RS04210 (WP_163337935.1, 446 aa)
  7,8-dihydropteroate + L-glutamate + ATP = 7,8-dihydrofolate + ADP + phosphate + H(+); (6S)-5,6,7,8-tetrahydrofolyl-(gamma-L-Glu)(n) + L-glutamate + ATP = (6S)-5,6,7,8-tetrahydrofolyl-(gamma-L-Glu)(n+1) + ADP + phosphate + H(+)
- FolA, Dihydrofolate reductase (COG0262; EC 1.5.1.3): GA520_RS19765 (WP_205749241.1, 67 aa), GA520_RS19770 (WP_205749230.1, 93 aa), GA520_RS25955 (WP_163336304.1, 159 aa)
  (6S)-5,6,7,8-tetrahydrofolate + NADP(+) = 7,8-dihydrofolate + NADPH + H(+)
Not found in this genome: FolE (COG0302), PhoA (COG1785), FolB (COG1539)
